Nitrate reduction (assimilation) in Entomobacter blattae

Class: Nitrogen metabolism. Proteins placed by automatic annotation (unreviewed entries).

Other members. Genes: nasD (JGUZn3_05130, A0A7H1NPQ1)
